# Purine metabolism - Geobacter anodireducens
KEGG pathway gao00230
Organism: Geobacter anodireducens (Prokaryotes > Bacteria > Thermodesulfobacteriota > Geobacter)
The steps and any description are KEGG's general ones. This genome's genes are matched to them by orthology.
Only part of this genome's gene assignments is listed here.
Class: Metabolism > Nucleotide metabolism

De novo purine biosynthesis, PRPP + glutamine => IMP (module M00048, partly present):
1. 5-Phospho-alpha-D-ribose 1-diphosphate + L-Glutamine => 5-Phosphoribosylamine. 5-Phosphoribosylamine + Diphosphate + L-Glutamate <=> L-Glutamine + 5-Phospho-alpha-D-ribose 1-diphosphate + H2O (R01072, EC 2.4.2.14). Catalysed by amidophosphoribosyltransferase: A2G06_08845.
2. 5-Phosphoribosylamine => 5'-Phosphoribosylglycinamide. ATP + 5-Phosphoribosylamine + Glycine <=> ADP + Orthophosphate + 5'-Phosphoribosylglycinamide (R04144, EC 6.3.4.13). Catalysed by phosphoribosylamine---glycine ligase: A2G06_03190.
3. 5'-Phosphoribosylglycinamide => 5'-Phosphoribosyl-N-formylglycinamide. 10-Formyltetrahydrofolate + 5'-Phosphoribosylglycinamide <=> Tetrahydrofolate + 5'-Phosphoribosyl-N-formylglycinamide (R04325, EC 2.1.2.2). Catalysed by phosphoribosylglycinamide formyltransferase 1: A2G06_08155.
4. 5'-Phosphoribosyl-N-formylglycinamide => 2-(Formamido)-N1-(5'-phosphoribosyl)acetamidine. ATP + 5'-Phosphoribosyl-N-formylglycinamide + L-Glutamine + H2O <=> ADP + Orthophosphate + 2-(Formamido)-N1-(5'-phosphoribosyl)acetamidine + L-Glutamate (R04463, EC 6.3.5.3). Catalysed by phosphoribosylformylglycinamidine synthase subunit PurQ / glutaminase: A2G06_08850; phosphoribosylformylglycinamidine synthase subunit PurSL: A2G06_08855.
5. 2-(Formamido)-N1-(5'-phosphoribosyl)acetamidine => Aminoimidazole ribotide. ATP + 2-(Formamido)-N1-(5'-phosphoribosyl)acetamidine <=> ADP + Orthophosphate + Aminoimidazole ribotide (R04208, EC 6.3.3.1). Catalysed by phosphoribosylformylglycinamidine cyclo-ligase: A2G06_08160.
6. Aminoimidazole ribotide => 5-Carboxyamino-1-(5-phospho-D-ribosyl)imidazole. Reaction R07404.
7. 5-Carboxyamino-1-(5-phospho-D-ribosyl)imidazole <=> 1-(5-Phospho-D-ribosyl)-5-amino-4-imidazolecarboxylate (R07405, EC 5.4.99.18). Catalysed by 5-(carboxyamino)imidazole ribonucleotide mutase: A2G06_05820.
8. 1-(5-Phospho-D-ribosyl)-5-amino-4-imidazolecarboxylate <=> 1-(5'-Phosphoribosyl)-5-amino-4-(N-succinocarboxamide)-imidazole. ATP + 1-(5-Phospho-D-ribosyl)-5-amino-4-imidazolecarboxylate + L-Aspartate <=> ADP + Orthophosphate + 1-(5'-Phosphoribosyl)-5-amino-4-(N-succinocarboxamide)-imidazole (R04591, EC 6.3.2.6). Catalysed by phosphoribosylaminoimidazole-succinocarboxamide synthase: A2G06_06425.
9. 1-(5'-Phosphoribosyl)-5-amino-4-(N-succinocarboxamide)-imidazole <=> 1-(5'-Phosphoribosyl)-5-amino-4-imidazolecarboxamide. 1-(5'-Phosphoribosyl)-5-amino-4-(N-succinocarboxamide)-imidazole <=> Fumarate + 1-(5'-Phosphoribosyl)-5-amino-4-imidazolecarboxamide (R04559, EC 4.3.2.2). Catalysed by adenylosuccinate lyase: A2G06_08865.
10. 1-(5'-Phosphoribosyl)-5-amino-4-imidazolecarboxamide => 1-(5'-Phosphoribosyl)-5-formamido-4-imidazolecarboxamide. 10-Formyltetrahydrofolate + 1-(5'-Phosphoribosyl)-5-amino-4-imidazolecarboxamide <=> Tetrahydrofolate + 1-(5'-Phosphoribosyl)-5-formamido-4-imidazolecarboxamide (R04560, EC 2.1.2.3). Catalysed by phosphoribosylaminoimidazolecarboxamide formyltransferase / IMP cyclohydrolase: purH (A2G06_03185).
11. 1-(5'-Phosphoribosyl)-5-formamido-4-imidazolecarboxamide <=> IMP. IMP + H2O <=> 1-(5'-Phosphoribosyl)-5-formamido-4-imidazolecarboxamide (R01127, EC 3.5.4.10). Catalysed by phosphoribosylaminoimidazolecarboxamide formyltransferase / IMP cyclohydrolase: purH.

Guanine ribonucleotide biosynthesis, IMP => GDP,GTP (module M00050, partly present):
1. IMP => Xanthosine 5'-phosphate. IMP + NAD+ + H2O <=> Xanthosine 5'-phosphate + NADH + H+ (R01130, EC 1.1.1.205). Catalysed by IMP dehydrogenase: A2G06_06320.
2. Xanthosine 5'-phosphate => GMP. ATP + Xanthosine 5'-phosphate + Ammonia <=> AMP + Diphosphate + GMP (R01230, EC 6.3.5.2). Catalysed by GMP synthase (glutamine-hydrolysing): guaA (A2G06_06325). Alternatively: ATP + Xanthosine 5'-phosphate + L-Glutamine + H2O <=> AMP + Diphosphate + GMP + L-Glutamate (R01231, EC 6.3.5.2). Catalysed by GMP synthase (glutamine-hydrolysing): guaA.
3. GMP <=> GDP. Reaction R00332.
4. GDP <=> GTP. ATP + GDP <=> ADP + GTP (R00330, EC 2.7.4.6). Catalysed by nucleoside-diphosphate kinase: A2G06_11245.

Adenine ribonucleotide degradation, AMP => Urate (module M00958, partly present):
1. AMP => IMP. Reaction R00181.
2. IMP => Inosine. IMP + H2O <=> Inosine + Orthophosphate (R01126, EC 3.1.3.5). Catalysed by 5'-nucleotidase: A2G06_01165; 5'/3'-nucleotidase: A2G06_09370.
3. From the substrate of step 1: AMP => Adenosine. AMP + H2O <=> Adenosine + Orthophosphate (R00183, EC 3.1.3.5). Catalysed by 5'-nucleotidase: A2G06_01165; 5'/3'-nucleotidase: A2G06_09370.
4. Adenosine => Inosine. Adenosine + H2O <=> Inosine + Ammonia (R01560, EC 3.5.4.4). Catalysed by purine-nucleoside/S-methyl-5'-thioadenosine phosphorylase / adenosine deaminase: A2G06_16025.
5. Inosine <=> Hypoxanthine. Inosine + Orthophosphate <=> Hypoxanthine + alpha-D-Ribose 1-phosphate (R01863, EC 2.4.2.1). Catalysed by purine-nucleoside/S-methyl-5'-thioadenosine phosphorylase / adenosine deaminase: A2G06_16025; purine/pyrimidine-nucleoside phosphorylase: A2G06_10290.
6. Hypoxanthine => Xanthine. Reaction R01768 or R01769.
7. Xanthine => Urate. Reaction R02103 or R02107.

Adenine ribonucleotide biosynthesis, IMP => ADP,ATP (module M00049, partly present):
1. IMP => N6-(1,2-Dicarboxyethyl)-AMP. Reaction R01135.
2. N6-(1,2-Dicarboxyethyl)-AMP => AMP. N6-(1,2-Dicarboxyethyl)-AMP <=> Fumarate + AMP (R01083, EC 4.3.2.2). Catalysed by adenylosuccinate lyase: A2G06_08865.
3. AMP <=> ADP. ATP + AMP <=> 2 ADP (R00127, EC 2.7.4.3). Catalysed by adenylate kinase: A2G06_13350.
4. ADP <=> ATP. ATP + NDP <=> ADP + Nucleoside triphosphate (R00331, EC 2.7.4.6). Catalysed by nucleoside-diphosphate kinase: A2G06_11245.

Guanine ribonucleotide degradation, GMP => Urate (module M00959, partly present):
1. GMP => Guanosine. GMP + H2O <=> Guanosine + Orthophosphate (R01227, EC 3.1.3.5). Catalysed by 5'-nucleotidase: A2G06_01165; 5'/3'-nucleotidase: A2G06_09370.
2. Guanosine <=> Guanine. Guanosine + Orthophosphate <=> Guanine + alpha-D-Ribose 1-phosphate (R02147, EC 2.4.2.1). Catalysed by purine-nucleoside/S-methyl-5'-thioadenosine phosphorylase / adenosine deaminase: A2G06_16025; purine/pyrimidine-nucleoside phosphorylase: A2G06_10290.
3. Guanine => Xanthine. Reaction R01676.
4. Xanthine => Urate. Reaction R02103 or R02107.

Further reactions:
- 1-(5'-Phosphoribosyl)-5-amino-4-imidazolecarboxamide <=> 5-Amino-4-imidazolecarboxyamide. 1-(5'-Phosphoribosyl)-5-amino-4-imidazolecarboxamide + Diphosphate <=> 5-Amino-4-imidazolecarboxyamide + 5-Phospho-alpha-D-ribose 1-diphosphate (R04378, EC 2.4.2.7). Catalysed by adenine phosphoribosyltransferase: A2G06_09355.
- Hypoxanthine => IMP. IMP + Diphosphate <=> Hypoxanthine + 5-Phospho-alpha-D-ribose 1-diphosphate (R01132, EC 2.4.2.8). Catalysed by hypoxanthine phosphoribosyltransferase: A2G06_11670.
- dAMP <=> dADP. ATP + dAMP <=> ADP + dADP (R01547, EC 2.7.4.3). Catalysed by adenylate kinase: A2G06_13350.
- dADP <=> dATP. ATP + dADP <=> ADP + dATP (R01137, EC 2.7.4.6). Catalysed by nucleoside-diphosphate kinase: A2G06_11245.
- dAMP <=> Deoxyadenosine. dAMP + H2O <=> Deoxyadenosine + Orthophosphate (R02088, EC 3.1.3.5). Catalysed by 5'-nucleotidase: A2G06_01165; 5'/3'-nucleotidase: A2G06_09370.
- AMP <=> Adenine. AMP + Diphosphate <=> Adenine + 5-Phospho-alpha-D-ribose 1-diphosphate (R00190, EC 2.4.2.7). Catalysed by adenine phosphoribosyltransferase: A2G06_09355.
- Adenosine <=> Adenine. Adenosine + Orthophosphate <=> Adenine + alpha-D-Ribose 1-phosphate (R01561, EC 2.4.2.1). Catalysed by purine-nucleoside/S-methyl-5'-thioadenosine phosphorylase / adenosine deaminase: A2G06_16025; purine/pyrimidine-nucleoside phosphorylase: A2G06_10290.
- Xanthine => Xanthosine 5'-phosphate. Xanthosine 5'-phosphate + Diphosphate <=> Xanthine + 5-Phospho-alpha-D-ribose 1-diphosphate (R02142, EC 2.4.2.8). Catalysed by hypoxanthine phosphoribosyltransferase: A2G06_11670.
- Xanthosine 5'-phosphate => Xanthosine. Xanthosine 5'-phosphate + H2O <=> Xanthosine + Orthophosphate (R02719, EC 3.1.3.5). Catalysed by 5'-nucleotidase: A2G06_01165; 5'/3'-nucleotidase: A2G06_09370.
- Xanthosine <=> Xanthine. Xanthosine + Orthophosphate <=> Xanthine + alpha-D-Ribose 1-phosphate (R02297, EC 2.4.2.1). Catalysed by purine/pyrimidine-nucleoside phosphorylase: A2G06_10290.
- ADP => P1,P4-Bis(5'-adenosyl)tetraphosphate. ADP + ATP <=> Orthophosphate + P1,P4-Bis(5'-adenosyl)tetraphosphate (R00126, EC 2.7.7.53). Catalysed by ATP adenylyltransferase: A2G06_08530.
- ATP => AMP. ATP + H2O <=> AMP + Diphosphate (R00087, EC 3.6.1.9). Catalysed by nucleoside triphosphate diphosphatase: A2G06_10940.
- ATP => dATP. ATP + Formate <=> dATP + CO2 + H2O (R11634, EC 1.1.98.6). Catalysed by ribonucleoside-triphosphate reductase (formate): A2G06_15490.
- Guanine => GMP. GMP + Diphosphate <=> Guanine + 5-Phospho-alpha-D-ribose 1-diphosphate (R01229, EC 2.4.2.8). Catalysed by hypoxanthine phosphoribosyltransferase: A2G06_11670.
- dGDP <=> dGTP. ATP + dGDP <=> ADP + dGTP (R01857, EC 2.7.4.6). Catalysed by nucleoside-diphosphate kinase: A2G06_11245.
- dGTP => dGMP. dGTP + H2O <=> dGMP + Diphosphate (R01855, EC 3.6.1.-). Catalysed by XTP/dITP diphosphohydrolase: A2G06_07945.
- dGMP <=> Deoxyguanosine. dGMP + H2O <=> Deoxyguanosine + Orthophosphate (R01968, EC 3.1.3.5). Catalysed by 5'-nucleotidase: A2G06_01165; 5'/3'-nucleotidase: A2G06_09370.
- N6-Succino-2-amino-2'-deoxyadenylate => dZMP. N6-Succino-2-amino-2'-deoxyadenylate <=> dZMP + Fumarate (R12851, EC 4.3.2.2). Catalysed by adenylosuccinate lyase: A2G06_08865.
- dZDP => dZTP. dZDP + ATP <=> dZTP + ADP (R12853, EC 2.7.4.6). Catalysed by nucleoside-diphosphate kinase: A2G06_11245.
- GTP => GMP. GTP + H2O <=> GMP + Diphosphate (R00426, EC 3.6.1.9). Catalysed by nucleoside triphosphate diphosphatase: A2G06_10940.
- GTP => Guanosine 3'-diphosphate 5'-triphosphate. ATP + GTP <=> AMP + Guanosine 3'-diphosphate 5'-triphosphate (R00429, EC 2.7.6.5). Catalysed by GTP diphosphokinase / guanosine-3',5'-bis(diphosphate) 3'-diphosphatase: A2G06_06140; GTP pyrophosphokinase: A2G06_12905.
- Guanosine 3'-diphosphate 5'-triphosphate <=> Guanosine 3',5'-bis(diphosphate). Guanosine 3'-diphosphate 5'-triphosphate + H2O <=> Guanosine 3',5'-bis(diphosphate) + Orthophosphate (R03409, EC 3.6.1.11, 3.6.1.40). Catalysed by exopolyphosphatase / guanosine-5'-triphosphate,3'-diphosphate pyrophosphatase: A2G06_04840, A2G06_08240.
- Guanosine 3',5'-bis(diphosphate) <=> GDP. Guanosine 3',5'-bis(diphosphate) + H2O <=> GDP + Diphosphate (R00336, EC 3.1.7.2). Catalysed by GTP diphosphokinase / guanosine-3',5'-bis(diphosphate) 3'-diphosphatase: A2G06_06140.
- GTP => dGTP. GTP + Formate <=> dGTP + CO2 + H2O (R11633, EC 1.1.98.6). Catalysed by ribonucleoside-triphosphate reductase (formate): A2G06_15490.
- IDP <=> ITP. ATP + IDP <=> ADP + ITP (R00722, EC 2.7.4.6). Catalysed by nucleoside-diphosphate kinase: A2G06_11245.
- ITP => IMP. ITP + H2O <=> IMP + Diphosphate (R00720, EC 3.6.1.66). Catalysed by XTP/dITP diphosphohydrolase: A2G06_07945; nucleoside triphosphate diphosphatase: A2G06_10940.
- XTP => Xanthosine 5'-phosphate. XTP + H2O <=> Xanthosine 5'-phosphate + Diphosphate (R02720, EC 3.6.1.66). Catalysed by XTP/dITP diphosphohydrolase: A2G06_07945.
- dIDP <=> dITP. ATP + dIDP <=> ADP + dITP (R03530, EC 2.7.4.6). Catalysed by nucleoside-diphosphate kinase: A2G06_11245.
- dITP => 2'-Deoxyinosine 5'-phosphate. dITP + H2O <=> 2'-Deoxyinosine 5'-phosphate + Diphosphate (R03531, EC 3.6.1.66). Catalysed by XTP/dITP diphosphohydrolase: A2G06_07945.
- 2',3'-Cyclic AMP => 3'-AMP. 2',3'-Cyclic AMP + H2O <=> 3'-AMP (R03537, EC 3.1.4.16). Catalysed by 2',3'-cyclic-nucleotide 2'-phosphodiesterase: A2G06_11105.
- 3'-AMP => Adenosine. 3'-AMP + H2O <=> Adenosine + Orthophosphate (R01562, EC 3.1.3.6). Catalysed by 5'/3'-nucleotidase: A2G06_09370.
- 2',3'-Cyclic GMP => Guanosine 3'-phosphate. 2',3'-Cyclic GMP + H2O <=> Guanosine 3'-phosphate (R05135, EC 3.1.4.16). Catalysed by 2',3'-cyclic-nucleotide 2'-phosphodiesterase: A2G06_11105.
- Guanosine 3'-phosphate => Guanosine. Guanosine 3'-phosphate + H2O <=> Guanosine + Orthophosphate (R02148, EC 3.1.3.6). Catalysed by 5'/3'-nucleotidase: A2G06_09370.
- Sulfate => Adenylyl sulfate. ATP + Sulfate <=> Diphosphate + Adenylyl sulfate (R00529, EC 2.7.7.4). Catalysed by sulfate adenylyltransferase subunit 1: A2G06_08380; sulfate adenylyltransferase subunit 2: A2G06_08385.
- Adenylyl sulfate => P1,P4-Bis(5'-adenosyl)tetraphosphate. Adenylyl sulfate + ATP <=> Sulfate + P1,P4-Bis(5'-adenosyl)tetraphosphate (R01618, EC 2.7.7.53). Catalysed by ATP adenylyltransferase: A2G06_08530.
